MapMan bin: Chromatin organisation > nucleosome remodeling > SWI/SNF chromatin remodeling complexes > core modules > component BSH
Species: Beta vulgaris subsp. vulgaris
Database: MapMan bin assignment (MapMan store resource 534)
Identifier: 12.4.1.1.5
Parent bin: Chromatin organisation > nucleosome remodeling > SWI/SNF chromatin remodeling complexes > core modules

Genes assigned to this bin (1):
- bv3_070460_zwsm
